A KEGG organism pathway
Organism: Arenibacter antarcticus (Prokaryotes > Bacteria > Bacteroidota > Arenibacter)
The steps and any description are KEGG's general ones. This genome's genes are matched to them by orthology.
Only part of this genome's gene assignments is listed here.

## Reactions
  Chloroacetic acid => Glycolate. Chloroacetic acid + H2O <=> Glycolate + Hydrochloric acid (R05287, EC 3.8.1.2). Catalysed by 2-haloacid dehalogenase: dehH2 (KCTC52924_02768).

The pathway described above: Chlorocyclohexane and chlorobenzene degradation - Arenibacter antarcticus
KEGG pathway aanr00361
Class: Metabolism > Xenobiotics biodegradation and metabolism
